Valine, leucine, and isoleucine metabolism in Helicobacter jaachi MIT 09 6949
Subsystem of EMBL GEMs Helicobacter jaachi MIT 09 6949, a genome-scale metabolic model of Helicobacter jaachi MIT 09 6949. It holds 15 reactions and 9 genes.
The model file names no subsystems; reactions are grouped by the subsystem or pathway that their identifiers have in BiGG, VMH, KEGG or MetaCyc, so a group may be only a fragment of its pathway.

1. Acetolactate synthase (ACLS), EC 2.2.1.6
   H+ + 2 Pyruvate => (S)-2-Acetolactate + CO2  (cytosol)
   Genes: WP_034356649.1 and WP_034356652.1

2. Ketol-acid reductoisomerase (2,3-dihydroxy-3-methylbutanoate) (KARA1), EC 1.1.1.86
   (R)-2,3-Dihydroxy-3-methylbutanoate + Nicotinamide adenine dinucleotide phosphate <=> (S)-2-Acetolactate + H+ + Nicotinamide adenine dinucleotide phosphate - reduced  (cytosol)
   Genes: WP_034354576.1

3. Dihydroxy-acid dehydratase (2,3-dihydroxy-3-methylbutanoate) (DHAD1), EC 4.2.1.9
   (R)-2,3-Dihydroxy-3-methylbutanoate => 3-Methyl-2-oxobutanoate + H2O  (cytosol)
   Genes: WP_034352060.1

4. 2-isopropylmalate synthase (IPPS), EC 2.3.3.13
   3-Methyl-2-oxobutanoate + Acetyl-CoA + H2O => 3-Carboxy-3-hydroxy-4-methylpentanoate + Coenzyme A + H+  (cytosol)
   Genes: WP_034354626.1

5. 2-isopropylmalate hydratase (IPPMIb), EC 4.2.1.33
   2-Isopropylmaleate + H2O <=> 3-Carboxy-3-hydroxy-4-methylpentanoate  (cytosol)
   Genes: WP_034354629.1 and WP_034354632.1

6. Valine transaminase (VALTA), EC 2.6.1.6
   2-Oxoglutarate + L-Valine <=> 3-Methyl-2-oxobutanoate + L-Glutamate  (cytosol)
   Genes: WP_034353582.1

7. Isoleucine transaminase (ILETA), EC 2.6.1.42
   2-Oxoglutarate + L-Isoleucine <=> (S)-3-Methyl-2-oxopentanoate + L-Glutamate  (cytosol)
   Genes: WP_034353582.1

8. Leucine transaminase (irreversible) (LEUTAi), EC 2.6.1.67
   4-Methyl-2-oxopentanoate + L-Glutamate => 2-Oxoglutarate + L-Leucine  (cytosol)
   Genes: WP_034353582.1

9. 3-isopropylmalate dehydrogenase (IPMD), EC 1.1.1.85
   3-Carboxy-2-hydroxy-4-methylpentanoate + Nicotinamide adenine dinucleotide => 3-Carboxy-4-methyl-2-oxopentanoate + H+ + Nicotinamide adenine dinucleotide - reduced  (cytosol)

10. 2-Oxo-4-methyl-3-carboxypentanoate decarboxylation (OMCDC), EC 1.1.1.85
   3-Carboxy-4-methyl-2-oxopentanoate + H+ => 4-Methyl-2-oxopentanoate + CO2  (cytosol)
   Genes: none (spontaneous)

11. 3-isopropylmalate dehydratase (IPPMIa), EC 4.2.1.33
   3-Carboxy-2-hydroxy-4-methylpentanoate <=> 2-Isopropylmaleate + H2O  (cytosol)
   Genes: WP_034354629.1 and WP_034354632.1

12. L-threonine deaminase (THRD_L), EC 4.3.1.19
   L-Threonine => 2-Oxobutanoate + Ammonium  (cytosol)
   Genes: WP_081946207.1

13. 2-aceto-2-hydroxybutanoate synthase (ACHBS), EC 2.2.1.6
   2-Oxobutanoate + H+ + Pyruvate => (S)-2-Aceto-2-hydroxybutanoate + CO2  (cytosol)
   Genes: WP_034356649.1 and WP_034356652.1

14. Ketol-acid reductoisomerase (2-Acetolactate) (KARA2), EC 1.1.1.86
   (S)-2-Aceto-2-hydroxybutanoate + H+ + Nicotinamide adenine dinucleotide phosphate - reduced <=> (R)-2,3-Dihydroxy-3-methylpentanoate + Nicotinamide adenine dinucleotide phosphate  (cytosol)
   Genes: WP_034354576.1

15. Dihydroxy-acid dehydratase (2,3-dihydroxy-3-methylpentanoate) (DHAD2), EC 4.2.1.9
   (R)-2,3-Dihydroxy-3-methylpentanoate => (S)-3-Methyl-2-oxopentanoate + H2O  (cytosol)
   Genes: WP_034352060.1